EMBL GEMs Haemophilus paracuniculus CCUG 43573: Glycine and Serine Metabolism
Organism: Haemophilus paracuniculus CCUG 43573
10 reactions and 9 genes.
The model file names no subsystems; reactions are grouped by the subsystem or pathway that their identifiers have in BiGG, VMH, KEGG or MetaCyc, so a group may be only a fragment of its pathway.

- NADP+ + D-Serine <=> 2-Aminomalonate semialdehyde + H+ + NADPH in the cytosol. D-serine dehydrogenase, encoded by WP_078236789.1.
- NADP+ + L-Serine <=> 2-Aminomalonate semialdehyde + H+ + NADPH in the cytosol. L-serine dehydrogenase (EC 1.1.1.276), encoded by WP_078236789.1.
- ATP + (R)-Glycerate => D-Glycerate 2-phosphate + ADP + H+ in the cytosol. Glycerate kinase (EC 2.7.1.31), encoded by WP_078237445.1.
- 3-Phospho-D-glycerate + NAD+ => 3-Phosphohydroxypyruvate + H+ + NADH in the cytosol. Phosphoglycerate dehydrogenase (EC 1.1.1.95), encoded by WP_078236555.1.
- 3-Phosphohydroxypyruvate + L-Glutamate => 2-Oxoglutarate + O-Phospho-L-serine in the cytosol. Phosphoserine transaminase (EC 2.6.1.52), encoded by WP_078236868.1.
- H2O + O-Phospho-L-serine => Phosphate + L-Serine in the cytosol. Phosphoserine phosphatase (L-serine) (EC 3.1.3.3), encoded by WP_078237703.1.
- L-Serine + 5,6,7,8-Tetrahydrofolate <=> Glycine + H2O + 5,10-Methylenetetrahydrofolate in the cytosol. Glycine hydroxymethyltransferase, reversible (EC 2.1.2.1), encoded by WP_078236483.1.
- L-Serine => Ammonium + Pyruvate in the cytosol. L-serine deaminase (EC 4.3.1.19), encoded by WP_078235959.1 or WP_078236266.1.
- H2O + O-Phospho-L-serine => Phosphate + L-Serine in the periplasm. Phospho-L-serine phosphatase (periplasmic) (EC 3.1.3.3), encoded by WP_078235578.1.
- NAD+ + L-Threonine => L-2-Amino-3-oxobutanoate + H+ + NADH in the cytosol. L-threonine dehydrogenase (EC 1.1.1.103), no gene assigned.